Organism: Mus musculus (translated from human by orthology)

Regulation collected from pathway and interaction resources:
- Ar (Androgen receptor) regulates transcription of [this gene product] [HTRIdb; PMID 20610535]
- Binding partners, no direction known: Trip13 [HPRD, HuRI, IntAct; PMID 16189514, 19060904]; Vac14 [HuRI, IntAct; PMID 25416956, 29892012]

Target: Bkgd
Identifier: Q91V76
Protein name: Beta-keto L-gulonate decarboxylase